Isopentenyl diphosphate biosynthesis via DXP pathway in Paraburkholderia silviterrae

Class: Isoprenoid biosynthesis. Proteins placed by automatic annotation (unreviewed entries).

Sub-pathway: isopentenyl diphosphate from 1-deoxy-D-xylulose 5-phosphate
Step 1 of 6: 1-deoxy-D-xylulose-5-phosphate reductoisomerase (EC 1.1.1.267). Genes: dxr (EYW47_12520, A0A4R5MAV6)
  2-C-methyl-D-erythritol 4-phosphate + NADP(+) = 1-deoxy-D-xylulose 5-phosphate + NADPH + H(+) [RHEA:13717]
Step 2 of 6: 2-C-methyl-D-erythritol 4-phosphate cytidylyltransferase (EC 2.7.7.60). Genes: ispD (EYW47_06575, A0A4R5MEC7)
  2-C-methyl-D-erythritol 4-phosphate + CTP + H(+) = 4-CDP-2-C-methyl-D-erythritol + diphosphate [RHEA:13429]
Step 3 of 6: 4-(cytidine 5'-diphospho)-2-C-methyl-D-erythritol kinase (EC 2.7.1.148). Genes: ispE (EYW47_17650, A0A4R5M7R4)
  4-CDP-2-C-methyl-D-erythritol + ATP = 4-CDP-2-C-methyl-D-erythritol 2-phosphate + ADP + H(+) [RHEA:18437]
Step 4 of 6: 2-C-methyl-D-erythritol 2,4-cyclodiphosphate synthase (EC 4.6.1.12). Genes: ispF (EYW47_06580, A0A4R5MEJ7)
  4-CDP-2-C-methyl-D-erythritol 2-phosphate = 2-C-methyl-D-erythritol 2,4-cyclic diphosphate + CMP [RHEA:23864]
Step 5 of 6: (E)-4-hydroxy-3-methylbut-2-enyl-diphosphate synthase (flavodoxin) (EC 1.17.7.3). Genes: ispG (EYW47_13000, A0A4R5MAV3)
  (2E)-4-hydroxy-3-methylbut-2-enyl diphosphate + oxidized [flavodoxin] + H2O + 2 H(+) = 2-C-methyl-D-erythritol 2,4-cyclic diphosphate + reduced [flavodoxin] [RHEA:43604]
Step 6 of 6: 4-hydroxy-3-methylbut-2-enyl diphosphate reductase (EC 1.17.7.4). Genes: ispH (EYW47_22200, A0A4R5M7R1)
  isopentenyl diphosphate + 2 oxidized [2Fe-2S]-[ferredoxin] + H2O = (2E)-4-hydroxy-3-methylbut-2-enyl diphosphate + 2 reduced [2Fe-2S]-[ferredoxin] + 2 H(+) [RHEA:24488]
  dimethylallyl diphosphate + 2 oxidized [2Fe-2S]-[ferredoxin] + H2O = (2E)-4-hydroxy-3-methylbut-2-enyl diphosphate + 2 reduced [2Fe-2S]-[ferredoxin] + 2 H(+) [RHEA:24825]
Step 6 of 6: 4-hydroxy-3-methylbut-2-enyl diphosphate reductase (EC 1.17.7.4). Genes: ispH (EYW47_08800, A0A4R5MCE7)
  dimethylallyl diphosphate + 2 oxidized [2Fe-2S]-[ferredoxin] + H2O = (2E)-4-hydroxy-3-methylbut-2-enyl diphosphate + 2 reduced [2Fe-2S]-[ferredoxin] + 2 H(+) [RHEA:24825]
  isopentenyl diphosphate + 2 oxidized [2Fe-2S]-[ferredoxin] + H2O = (2E)-4-hydroxy-3-methylbut-2-enyl diphosphate + 2 reduced [2Fe-2S]-[ferredoxin] + 2 H(+) [RHEA:24488]
